resveratrol biosynthesis

Organism: Ananas comosus
Source: PineappleCyc enzyme list, placed on PMN pathways by enzyme name (computationally predicted pathway/genome database)

Reaction steps:
1. 2 H+ + (E)-4-coumaroyl-CoA + H2O + 3 malonyl-CoA => 4 coenzyme A + 3 CO2 + p-coumaroyltriacetate (EC 2.3.1; RXN-7577)
   no enzyme is linked to this step in the database
2. H+ + (E)-4-coumaroyl-CoA + 2 malonyl-CoA => bis-noryangonin + 3 coenzyme A + 2 CO2 (EC 2.3.1; RXN-7575)
   enzyme: bis-noryangonin synthase, encoded by Aco008872, Aco007699
3. 3 H+ + (E)-4-coumaroyl-CoA + 3 malonyl-CoA => trans-resveratrol + 4 coenzyme A + 4 CO2 (EC 2.3.1.95; RXN-87)
   no enzyme is linked to this step in the database
4. p-coumaroyltriacetate => p-coumaroyltriacetic acid lactone + H2O (RXN-7578; spontaneous)
   follows step 1

Genes (2): Aco008872, Aco007699

Identifier: PWY-84
Pathway class: Stilbene Biosynthesis; Stilbene Phytoalexin Biosynthesis
Linked pathways: (E)-4-coumaroyl-CoA -> phenylpropanoid biosynthesis
Evidence in the reference record: computational

Summary (from the reference record of this pathway):
General background: Resveratrol (3,5,4'-trihydroxystilbene) is the major polyphenol produced in a restricted number of plant genera with Vitis, Arachis and Pinus as the prime representatives where it is formed as a general response to biotic and abiotic stress. Resveratrol has been recognized as a stilbene-type phytoalexin [PMID 8421520] [PMID 9127691] and represents a parent compound of a family of molecules such as glucosides (e.g. piceid) [PMID 12697026], methylated derivatives (e.g. pterostilbene) and oligomers (α-viniferin, ε-viniferin) [PMID 10552833] with some of them expressing a higher fungicide toxicity than resveratrol itself. The enzyme, stilbene synthase (STS), catalyzing the formation of either resveratrol from p-coumaryl-CoA and/or pinosylvin (pinosylvin metabolism) from cinnamoyl-CoA belongs to the plant specific polyketide synthases and is closely related to the chalcone synthase(s) (CHS) [PMID 2033084] [PMID 8083886]. However, and although both enzymes use the same condensation mechanism up to the tetraketide intermediate the ring closure is different leading to resveratrol via a aldol-type cyclization and decarboxylation (STS) and to naringenin chalcone by means of a Claisen-type cyclization (CHS) [PMID 11432743]. While chalcone synthase is present in most higher plants stilbene synthase has a much more resticted distribution in the plant kingdom. It has been demonstrated that CHS and STS share a high similarity on the DNA and protein level [PMID 2450022] and that the enzyme(s) activity and specificity can be altered by just a few changes on the nucleotide level [PMID 2200709] [PMID 2033084] [PMID 1400374] [PMID 8083886]. Stilbenes have been shown to possess a number of attributes that makes them a desirable compound class for genetic engineering. The introduction of stilbene synthase to plant species devoid of this enzymes leads to the formation of resveratrol [PMID 2103451] and its 3-O-glucosid (piceid) [PMID 8421520], at the same time diminishing the content of the antinutritive sinapate esters in Brassica napus [PMID 16160820] (sinapate ester biosynthesis) or enhancing the tolerance against the grapevine mold Botrytis cinera [PMID 11432907]. The often observed glucosylation of resveratrol has been discussed as protective measure to prevent molecules from enzymic oxidation and therefore extending the half-life of these compounds in the cell [PMID 12697026]. The increase or introduction of resveratrol and its derivatives in plants is highly beneficial for the human diet since stilbenes have been demonstrated to have cardioprotective effects and anticancer properties [PMID 15517885] [PMID 9127691]. About the pathway: Resveratrol is synthesized from p-coumaroyl-CoA and 3 molecules of malonyl-CoA. The enzyme stilbene (or resveratrol) synthase is not very specific and can also accept other CoA esters, aliphatic as well as aromatic ones as primers for poylyketide synthesis including substrates not being present in plants [PMID 12620343] [PMID 11432743]. It is therefore considered as one of the major generators of carbon skeleton diversity in natural products. A common observation for this type of reactions is the occurrence of derailment products such as bis-noryangonin and p-coumaroyltriacetic acid lactone. The formation of bis-noryangonin has been detected in most stilbene synthase catalyzed reactions [PMID 12620343] [PMID 11432743] and has been described as an artificial bye-product of the chalcone/stilbene synthase reaction after the addition of 2 malonyl-CoA [PMID 1155951]. However, the enzyme responsible for the catalysis of bisnoryangonin, i.e. styrylpyrone synthase has been partially purified from Equisetum arvense and demonstrated to be different from chalcone oder stilbene synthase. The enzyme also accepts with lower efficiency caffeoyl-CoA which leads to the formation of hispidin (hispidin) representing another styrylpyrone detected in this more primitive gametophyte. The formation of p-coumaroyltriacetic acid lactone is catalyzed by a novel enzyme distinct from stilbene synthase [PMID 10469148]. The enzyme converts p-coumaryl-CoA and 3 molecules of malonyl-CoA to a novel pyrone, a linear tetraketide which has been elongated but not cyclized, i.e. p-coumaroyltriacetate. The final cyclization to p-coumaryltriacetic acid lactone occurs spontaneously.
